Pantothenate and CoA biosynthesis in Paucibacter sp. KCTC 42545
Subsystem of KBase model GCF_001477625.1, a genome-scale metabolic model of Paucibacter sp. KCTC 42545. It holds 11 reactions and 10 genes.
The model file names no subsystems; reactions are grouped by the subsystem or pathway that their identifiers have in BiGG, VMH, KEGG or MetaCyc, so a group may be only a fragment of its pathway.

- CoA + apo-ACP <-> Adenosine 3-5-bisphosphate + ACP in the cytosol. CoA:apo-[acyl-carrier-protein] pantetheinephosphotransferase (EC 2.7.8.-, 2.7.8.7), encoded by AT984_RS02365.
- ATP + PAN <-> ADP + H+ + 4-phosphopantothenate in the cytosol. ATP:pantothenate 4'-phosphotransferase (EC 2.7.1.33), encoded by AT984_RS15895.
- CTP + L-Cysteine + 4-phosphopantothenate -> PPi + CMP + 2 H+ + (R)-4'-Phosphopantothenoyl-L-cysteine in the cytosol. (R)-4'-Phosphopantothenate:L-cysteine ligase (EC 6.3.2.5), encoded by AT984_RS10040.
- H+ + (R)-4'-Phosphopantothenoyl-L-cysteine -> CO2 + Phosphopantetheine in the cytosol. N-[(R)-4'-Phosphopantothenoyl]-L-cysteine carboxy-lyase (EC 4.1.1.36), encoded by AT984_RS10040.
- ATP + Phosphopantetheine <-> PPi + Dephospho-CoA in the cytosol. ATP:pantetheine-4'-phosphate adenylyltransferase (EC 2.7.7.3), encoded by AT984_RS01555.
- ATP + Dephospho-CoA -> ADP + CoA + H+ in the cytosol. ATP:dephospho-CoA 3'-phosphotransferase (EC 2.7.1.24), encoded by AT984_RS14805.
- ATP + L-Cysteine + 4-phosphopantothenate -> PPi + AMP + 2 H+ + (R)-4'-Phosphopantothenoyl-L-cysteine in the cytosol. (R)-4'-Phosphopantothenate:L-cysteine ligase (EC 6.3.2.5, 6.3.2.51), encoded by AT984_RS10040.
- NADP + Pantoate <-> NADPH + H+ + 2-Dehydropantoate in the cytosol. (R)-Pantoate:NADP+ 2-oxidoreductase (EC 1.1.1.169), encoded by AT984_RS04135 or (AT984_RS12030 and AT984_RS16230).
- H2O + 3-Methyl-2-oxobutanoate + 5-10-Methylenetetrahydrofolate <-> Tetrahydrofolate + 2-Dehydropantoate in the cytosol. 5,10-Methylenetetrahydrofolate:3-methyl-2-oxobutanoate hydroxymethyltransferase (EC 2.1.2.11), encoded by AT984_RS19250.
- NADPH + H+ + ALCTT <-> NADP + 2,3-Dihydroxy-isovalerate in the cytosol. 2,3-Dihydroxy-3-methylbutanoate:NADP+ oxidoreductase (isomerizing) (EC 1.1.1.86), encoded by AT984_RS04135.
- 2,3-Dihydroxy-isovalerate -> H2O + 3-Methyl-2-oxobutanoate in the cytosol. 2,3-Dihydroxy-3-methylbutanoate hydro-lyase (EC 4.2.1.9), encoded by AT984_RS06445.

Genes: AT984_RS10040, AT984_RS06445, AT984_RS14805, AT984_RS01555, AT984_RS02365, AT984_RS15895, AT984_RS04135, AT984_RS12030, AT984_RS16230, AT984_RS19250